One subsystem of KBase model GCF_000473305.1, a genome-scale metabolic model of Bacteroidales bacterium CF: 7 reactions and 6 genes.
The model file names no subsystems; reactions are grouped by the subsystem or pathway that their identifiers have in BiGG, VMH, KEGG or MetaCyc, so a group may be only a fragment of its pathway.

- ATP + D-Tagatose 6-phosphate ⇌ ADP + H+ + D-Tagatose 1,6-biphosphate in the cytosol. ATP:D-tagatose-6-phosphate 1-phosphotransferase (EC 2.7.1.11, 2.7.1.144, 2.7.1.56), encoded by BRDCF_RS01120 and BRDCF_RS05215.
- UDP-glucose ⇌ UDP-galactose in the cytosol. UDPglucose 4-epimerase (EC 5.1.3.2), encoded by BRDCF_RS02490 and BRDCF_RS07420.
- H2O + Stachyose → Galactose + Melitose in the cytosol. a-galactosidase (stachyose) (EC 3.2.1.22), encoded by BRDCF_RS02105.
- H2O + Melibiose ⇌ D-Glucose + Galactose in the cytosol. melibiose galactohydrolase (EC 3.2.1.22), encoded by BRDCF_RS02105.
- ATP + Galactose ⇌ ADP + H+ + D-Galactose 1-phosphate in the cytosol. ATP:D-galactose 1-phosphotransferase (EC 2.7.1.6), encoded by BRDCF_RS01200.
- H2O + Melitose → Sucrose + Galactose in the cytosol. Raffinose galactohydrolase (EC 3.2.1.22), encoded by BRDCF_RS02105.
- H2O + Manninotriose → Galactose + Melibiose in the cytosol. rxn03838 (EC 3.2.1.22), encoded by BRDCF_RS02105.

Genes: BRDCF_RS01120, BRDCF_RS05215, BRDCF_RS02490, BRDCF_RS07420, BRDCF_RS02105, BRDCF_RS01200

Subsystem: Galactose metabolism